# Fatty acid degradation - Orrella daihaiensis
KEGG pathway odh00071
Organism: Orrella daihaiensis (Prokaryotes > Bacteria > Betaproteobacteria > Orrella)
Genes are placed on KEGG's reference pathway by orthology. The organism may not use every step.
Only part of this genome's gene assignments is listed here.
Class: Metabolism > Lipid metabolism

Reactions:
Palmitoyl-CoA => trans-Hexadec-2-enoyl-CoA. Palmitoyl-CoA + FAD <=> trans-Hexadec-2-enoyl-CoA + FADH2 (R01279, EC 1.3.8.7). Catalysed by acyl-CoA dehydrogenase: DHf2319_03155, DHf2319_07425, DHf2319_08490, DHf2319_08835, DHf2319_11795.
trans-Hexadec-2-enoyl-CoA <=> (S)-3-Hydroxyhexadecanoyl-CoA. (S)-3-Hydroxyhexadecanoyl-CoA <=> trans-Hexadec-2-enoyl-CoA + H2O (R04738, EC 4.2.1.17). Catalysed by enoyl-CoA hydratase: DHf2319_12555.
Tetradecanoyl-CoA => trans-Tetradec-2-enoyl-CoA. Tetradecanoyl-CoA + FAD <=> trans-Tetradec-2-enoyl-CoA + FADH2 (R03990, EC 1.3.8.7). Catalysed by acyl-CoA dehydrogenase: DHf2319_03155, DHf2319_07425, DHf2319_08490, DHf2319_08835, DHf2319_11795.
trans-Tetradec-2-enoyl-CoA <=> (S)-3-Hydroxytetradecanoyl-CoA. (S)-3-Hydroxytetradecanoyl-CoA <=> trans-Tetradec-2-enoyl-CoA + H2O (R04740, EC 4.2.1.17). Catalysed by enoyl-CoA hydratase: DHf2319_12555.
Lauroyl-CoA => 2-trans-Dodecenoyl-CoA. Lauroyl-CoA + FAD <=> 2-trans-Dodecenoyl-CoA + FADH2 (R03857, EC 1.3.8.7). Catalysed by acyl-CoA dehydrogenase: DHf2319_03155, DHf2319_07425, DHf2319_08490, DHf2319_08835, DHf2319_11795.
2-trans-Dodecenoyl-CoA <=> (S)-3-Hydroxydodecanoyl-CoA. (S)-3-Hydroxydodecanoyl-CoA <=> 2-trans-Dodecenoyl-CoA + H2O (R04170, EC 4.2.1.17). Catalysed by enoyl-CoA hydratase: DHf2319_12555.
Decanoyl-CoA => trans-Dec-2-enoyl-CoA. Decanoyl-CoA + FAD <=> trans-Dec-2-enoyl-CoA + FADH2 (R04754, EC 1.3.8.7). Catalysed by acyl-CoA dehydrogenase: DHf2319_03155, DHf2319_07425, DHf2319_08490, DHf2319_08835, DHf2319_11795.
trans-Dec-2-enoyl-CoA <=> (S)-Hydroxydecanoyl-CoA. (S)-Hydroxydecanoyl-CoA <=> trans-Dec-2-enoyl-CoA + H2O (R04744, EC 4.2.1.17). Catalysed by enoyl-CoA hydratase: DHf2319_12555.
Octanoyl-CoA => trans-Oct-2-enoyl-CoA. Octanoyl-CoA + FAD <=> trans-Oct-2-enoyl-CoA + FADH2 (R03777, EC 1.3.8.7). Catalysed by acyl-CoA dehydrogenase: DHf2319_03155, DHf2319_07425, DHf2319_08490, DHf2319_08835, DHf2319_11795.
trans-Oct-2-enoyl-CoA <=> (S)-3-Hydroxyoctanoyl-CoA. (S)-3-Hydroxyoctanoyl-CoA <=> trans-Oct-2-enoyl-CoA + H2O (R04746, EC 4.2.1.17). Catalysed by enoyl-CoA hydratase: DHf2319_12555.
Hexanoyl-CoA => trans-Hex-2-enoyl-CoA. Hexanoyl-CoA + FAD <=> trans-Hex-2-enoyl-CoA + FADH2 (R04751, EC 1.3.8.7). Catalysed by acyl-CoA dehydrogenase: DHf2319_03155, DHf2319_07425, DHf2319_08490, DHf2319_08835, DHf2319_11795.
trans-Hex-2-enoyl-CoA <=> (S)-Hydroxyhexanoyl-CoA. (S)-Hydroxyhexanoyl-CoA <=> trans-Hex-2-enoyl-CoA + H2O (R04749, EC 4.2.1.17). Catalysed by enoyl-CoA hydratase: DHf2319_12555.
3-Oxohexanoyl-CoA <=> Butanoyl-CoA + Acetyl-CoA. Acetyl-CoA + Butanoyl-CoA <=> CoA + 3-Oxohexanoyl-CoA (R01177, EC 2.3.1.9). Catalysed by acetyl-CoA C-acetyltransferase: DHf2319_06465, DHf2319_07790, DHf2319_08625.
Butanoyl-CoA => Crotonoyl-CoA. Butanoyl-CoA + FAD <=> FADH2 + Crotonoyl-CoA (R01175, EC 1.3.8.7). Catalysed by acyl-CoA dehydrogenase: DHf2319_03155, DHf2319_07425, DHf2319_08490, DHf2319_08835, DHf2319_11795.
Crotonoyl-CoA <=> (S)-3-Hydroxybutanoyl-CoA. (S)-3-Hydroxybutanoyl-CoA <=> Crotonoyl-CoA + H2O (R03026, EC 4.2.1.17). Catalysed by enoyl-CoA hydratase: DHf2319_12555.
Acetoacetyl-CoA <=> Acetyl-CoA. 2 Acetyl-CoA <=> CoA + Acetoacetyl-CoA (R00238, EC 2.3.1.9). Catalysed by acetyl-CoA C-acetyltransferase: DHf2319_06465, DHf2319_07790, DHf2319_08625.
Hexadecanoic acid <=> Palmitoyl-CoA. ATP + Hexadecanoic acid + CoA <=> AMP + Palmitoyl-CoA + Diphosphate (R01280, EC 6.2.1.3). Catalysed by long-chain-fatty-acid---CoA ligase: DHf2319_10680.
Glutaryl-CoA => Crotonoyl-CoA. Glutaryl-CoA + FAD <=> FADH2 + Crotonoyl-CoA + CO2 (R02487, EC 1.3.8.6). Catalysed by glutaryl-CoA dehydrogenase: DHf2319_04310.
Primary alcohol <=> Aldehyde. Primary alcohol + NAD+ <=> Aldehyde + NADH + H+ (R00623, EC 1.1.1.1). Catalysed by alcohol dehydrogenase, propanol-preferring: DHf2319_08845.

Modules complete in this genome:
beta-Oxidation, acyl-CoA synthesis (M00086)
